Pyruvate metabolism in Acinetobacter boissieri ANC 4422
Subsystem of EMBL GEMs Acinetobacter boissieri ANC 4422, a genome-scale metabolic model of Acinetobacter boissieri ANC 4422. It holds 7 reactions and 8 genes.
The model file names no subsystems; reactions are grouped by the subsystem or pathway that their identifiers have in BiGG, VMH, KEGG or MetaCyc, so a group may be only a fragment of its pathway.

1. Acetate kinase (ACKr), EC 2.7.2.15
   Acetate + ATP ⇌ Acetyl phosphate + ADP  (cytosol)
   Genes: WP_092747041.1 or WP_092749452.1

2. Phosphotransacetylase (PTAr), EC 2.3.1.8
   Acetyl-CoA + Phosphate ⇌ Acetyl phosphate + CoA  (cytosol)
   Genes: WP_092749450.1

3. (S)-Malate:(acceptor) oxidoreductase (DMALRED), EC 1.1.5.4
   FAD + L-Malate → FADH2 + Oxaloacetate  (cytosol)
   Genes: WP_092746793.1

4. D-Lactaldehyde NAD+ oxidoreductase (glutathione-formylating) (LALDO)
   Reduced glutathione + D-Lactaldehyde + NAD+ ⇌ H+ + (R)-S-Lactoylglutathione + NADH  (cytosol)
   Genes: WP_092749979.1

5. Succinyl-CoA:acetate CoA transferase (SUCOAACTr), EC 2.8.3.18
   Acetate + Succinyl-CoA ⇌ Acetyl-CoA + Succinate  (cytosol)
   Genes: WP_092746469.1

6. Alcohol dehydrogenase  reverse rxn  acetaldehyde   ethanol (ALCD2ir), EC 1.1.1.71
   Acetaldehyde + H+ + NADH → Ethanol + NAD+  (cytosol)
   Genes: WP_092747412.1

7. Alcohol dehydrogenase (ethanol) (ALCD2x), EC 1.1.1.71
   Ethanol + NAD+ ⇌ Acetaldehyde + H+ + NADH  (cytosol)
   Genes: WP_092747412.1 or WP_092747820.1 or WP_092749979.1

Genes: WP_092747041.1, WP_092749452.1, WP_092747412.1, WP_092747820.1, WP_092749979.1, WP_092746793.1, WP_092749450.1, WP_092746469.1